AGORA2 Yokenella regensburgei ATCC 43003: Heme synthesis
Organism: Yokenella regensburgei ATCC 43003
9 reactions and 8 genes.

- Fe2+ + Protoporphyrin -> 2 H+ + Protoheme in the cytosol. Ferrochelatase, Cytosol, encoded by g.23117.CDS.1945. MetaNetX MNXR70157.
- Farnesyl diphosphate + H2O + Protoheme -> Heme O + Diphosphate in the cytosol. Heme O synthase (EC 2.5.1.-), encoded by g.23117.CDS.2368. MetaNetX MNXR83103.
- L-Glutamate 1-semialdehyde <-> 5-Amino-4-oxopentanoate in the cytosol. glutamate-1-semialdehyde aminotransferase (EC 5.4.3.8), encoded by g.23117.CDS.337. MetaNetX MNXR2422.
- 2 5-Amino-4-oxopentanoate -> 2 H2O + H+ + Porphobilinogen in the cytosol. Porphobilinogen Synthase (EC 4.2.1.24), encoded by g.23117.CDS.2924. Rhea 24067; KEGG R00036; MetaNetX MNXR103095.
- H2O + 4 Porphobilinogen -> Hydroxymethylbilane + 4 Ammonium in the cytosol. Hydroxymethylbilane Synthase (EC 2.5.1.61, 4.3.1.8), encoded by g.23117.CDS.227. Rhea 13188; KEGG R00084; MetaNetX MNXR100658.
- Hydroxymethylbilane -> H2O + Uroporphyrinogen III in the cytosol. Uroporphyrinogen-Iii Synthase (EC 4.2.1.75), encoded by g.23117.CDS.746. KEGG R03165; MetaNetX MNXR105139.
- 4 H+ + Uroporphyrinogen III -> 4 CO2 + Coproporphyrinogen III in the cytosol. Uroporphyrinogen Decarboxylase (Uroporphyrinogen Iii) (EC 4.1.1.37), encoded by g.23117.CDS.333. KEGG R03197; MetaNetX MNXR105140.
- Coproporphyrinogen III + 2 H+ + O2 -> 2 CO2 + 2 H2O + Protoporphyrinogen IX in the cytosol. Coproporphyrinogen Oxidase (O2 Required) (EC 1.3.3.3), encoded by g.23117.CDS.4217. Rhea 18260; KEGG R03220; MetaNetX MNXR96880.
- UroporphyrinogenI + 4 H+ -> 4 CO2 + Coproporphyrinogen I in the cytosol. uroporphyrinogen decarboxylase (uroporphyrinogen I) (EC 4.1.1.37), encoded by g.23117.CDS.333. MetaNetX MNXR5289.

Genes: g.23117.CDS.4217, g.23117.CDS.1945, g.23117.CDS.337, g.23117.CDS.2368, g.23117.CDS.227, g.23117.CDS.2924, g.23117.CDS.746, g.23117.CDS.333